seleno-amino acid biosynthesis (plants) in Chlorella ohadii
Subsystem of Chlorella Ohadii GEM (fayazsoleymani/c_ohadii_GEM), a genome-scale metabolic model of Chlorella ohadii. It holds 4 reactions and 16 genes.

1. serine acetyltransferase;serine O-acetyltransferase, EC 2.3.1.30
   acetyl-CoA + L-serine => coenzyme A + O-acetyl-L-serine  (cytoplasm)
   Genes: KAI7845689.1 or (KAI7841999.1 and KAI7845688.1)

2. selenocysteine synthase, EC 2.5.1.47
   O-acetyl-L-serine + hydrogen selenide => H+ + acetate + L-selenocysteine  (chloroplast)
   Genes: KAI7845595.1 or KAI7844831.1 or KAI7838295.1 or KAI7835790.1 or KAI7840072.1 or KAI7843704.1

3. selenocystathione synthase_chloroplast
   O-phospho-L-homoserine + L-selenocysteine => phosphate + L-selenocystathionine  (chloroplast)
   Genes: KAI7839042.1 or KAI7840160.1 or KAI7841107.1

4. RXN-12730, EC 2.1.1.14
   5-methyltetrahydropteroyl tri-L-glutamate + seleno-L-homocysteine => tetrahydropteroyl tri-L-glutamate + L-selenomethionine  (cytoplasm)
   Genes: KAI7835802.1 and KAI7835803.1 and KAI7837900.1 and KAI7838967.1

Genes: KAI7845689.1, KAI7841999.1, KAI7845688.1, KAI7845595.1, KAI7844831.1, KAI7838295.1, KAI7835790.1, KAI7840072.1, KAI7843704.1, KAI7835802.1, KAI7835803.1, KAI7837900.1, KAI7838967.1, KAI7839042.1, KAI7840160.1, KAI7841107.1